Organism: Thermus filiformis. Proteins placed by automatic annotation (unreviewed entries).

Member: phenylacetate--CoA ligase (EC 6.2.1.30). Genes: THFILI_08070 (A0A0A2WUE6)
  2-phenylacetate + ATP + CoA = phenylacetyl-CoA + AMP + diphosphate [RHEA:20956]

Pathway: phenylacetate degradation (aromatic compound metabolism) in Thermus filiformis.
